# Protein translocation > nucleus > nucleocytoplasmic transport > nuclear pore complex (NPC) > linker subcomplex > scaffold nucleoporin (NUP88)

Organism: Allium sativum
Source: MapMan bin assignment (PLAZA 5.0)

Genes assigned to this bin (1):
- Asa3G01488

Identifier: 23.5.1.1.3.2
Parent bin: Protein translocation > nucleus > nucleocytoplasmic transport > nuclear pore complex (NPC) > linker subcomplex
